S-adenosyl-L-methionine biosynthesis in Zymoseptoria brevis

Class: Amino-acid biosynthesis. Proteins placed by automatic annotation (unreviewed entries).

Sub-pathway: S-adenosyl-L-methionine from L-methionine
Step 1 of 1: methionine adenosyltransferase (EC 2.5.1.6). Genes: TI39_contig296g00012 (A0A0F4GYP4)
  L-methionine + ATP + H2O = S-adenosyl-L-methionine + phosphate + diphosphate [RHEA:21080]
